Path2Models BMID000000140997: Steroid biosynthesis
Organism: Accumulibacter phosphatis (strain UW-1)
3 reactions and 2 genes.
The model assigns no subsystems; reactions are grouped by the KEGG pathway of their KEGG reaction, so a group may be only a fragment of its pathway. Arrows are two-way because the pipeline did not curate directions.

reaction | equation | compartment | EC | gene rule | PMID
farnesyl-diphosphate:farnesyl-diphosphate farnesyltransferase | 2 Farnesyl diphosphate <-> diphosphate(3-) + presqualene diphosphate | intracellular | 2.5.1.-, 2.5.1.103, 2.5.1.21, 2.5.1.96 | MetaCyc_GHXL_3288_MONOMER or MetaCyc_GHXL_3289_MONOMER | -
presqualene-diphosphate diphosphate-lyase (reducing, squalene-forming) | H(+) + presqualene diphosphate + NADPH <-> diphosphate(3-) + squalene + NADP(+) | intracellular | 1.3.1.-, 1.3.1.96, 2.5.1.21 | MetaCyc_GHXL_3288_MONOMER or MetaCyc_GHXL_3289_MONOMER | -
squalene,NADPH:oxygen oxidoreductase (2,3-epoxidizing) | H(+) + squalene + dioxygen + NADPH <-> (S)-2,3-epoxysqualene + H2O + NADP(+) | intracellular | 1.14.13.132, 1.14.99.7 | - | -

Genes: MetaCyc_GHXL_3288_MONOMER, MetaCyc_GHXL_3289_MONOMER